Organism: Desulfobulbus oralis. Proteins placed by automatic annotation (unreviewed entries).

Member: 3-deoxy-8-phosphooctulonate synthase (EC 2.5.1.55). Genes: kdsA (CAY53_02355, A0A2L1GLC6)
  D-arabinose 5-phosphate + phosphoenolpyruvate + H2O = 3-deoxy-alpha-D-manno-2-octulosonate-8-phosphate + phosphate [RHEA:14053]

Pathway: lipopolysaccharide biosynthesis (bacterial outer membrane biogenesis) in Desulfobulbus oralis.
